A KEGG organism pathway
Organism: Trachymyrmex cornetzi (Eukaryotes > Animals > Insects > Hymenoptera)
The steps and any description are KEGG's general ones. This genome's genes are matched to them by orthology.
Only part of this genome's gene assignments is listed here.

Reactions:
Lc3Cer => Lc4Cer. UDP-D-galactose + Lc3Cer <=> UDP + Lc4Cer (R06006, EC 2.4.1.86). Catalysed by beta-1,3-galactosyltransferase 1: 108766727.
Lc4Cer => IV2Fuc-Lc4Cer. GDP-L-fucose + Lc4Cer <=> GDP + IV2Fuc-Lc4Cer (R06156, EC 2.4.1.69). Catalysed by galactoside 2-L-fucosyltransferase 1/2: 108759561.
(Gal)3 (Glc)1 (GlcNAc)1 (Cer)1 => Type IB glycolipid. GDP-L-fucose + G00038 <=> GDP + Type IB glycolipid (R06170, EC 2.4.1.69). Catalysed by galactoside 2-L-fucosyltransferase 1/2: 108759561.
nLc6Cer => VI2Fuc-nLc6. GDP-L-fucose + nLc6Cer <=> GDP + VI2Fuc-nLc6 (R06035, EC 2.4.1.69). Catalysed by galactoside 2-L-fucosyltransferase 1/2: 108759561.
IV3Gala-nLc4-Cer => Type II B antigen. GDP-L-fucose + IV3Gala-nLc4-Cer <=> GDP + Type II B antigen (R06027, EC 2.4.1.-). Catalysed by galactoside 2-L-fucosyltransferase 1/2: 108759561.
Paragloboside => IV2Fuc-nLc4Cer. GDP-L-fucose + Paragloboside <=> GDP + IV2Fuc-nLc4Cer (R06024, EC 2.4.1.69). Catalysed by galactoside 2-L-fucosyltransferase 1/2: 108759561.
Gal-TypeIIA glycolipid => Type IIIH glycolipid. GDP-L-fucose + Gal-TypeIIA glycolipid <=> GDP + Type IIIH glycolipid (R06031, EC 2.4.1.69). Catalysed by galactoside 2-L-fucosyltransferase 1/2: 108759561.
(Gal)4 (GalNAc)1 (Glc)1 (GlcNAc)2 (LFuc)1 (Cer)1 => (Gal)4 (GalNAc)1 (Glc)1 (GlcNAc)2 (LFuc)2 (Cer)1. GDP-L-fucose + G00073 <=> GDP + G00074 (R06041, EC 2.4.1.69). Catalysed by galactoside 2-L-fucosyltransferase 1/2: 108759561.
GDP-L-fucose + iso-nLc8Cer <=> GDP + Monofucosyllactoisooctaosylceramide (R06085, EC 2.4.1.69). Catalysed by galactoside 2-L-fucosyltransferase 1/2: 108759561.
GDP-L-fucose + Monofucosyllactoisooctaosylceramide <=> GDP + G00079 (R06086, EC 2.4.1.69). Catalysed by galactoside 2-L-fucosyltransferase 1/2: 108759561.
GDP-L-fucose + iso-nLc8Cer <=> GDP + Monofucosyllactoisooctaosylceramide (R06089, EC 2.4.1.69). Catalysed by galactoside 2-L-fucosyltransferase 1/2: 108759561.
GDP-L-fucose + Monofucosyllactoisooctaosylceramide <=> GDP + G00079 (R06090, EC 2.4.1.69). Catalysed by galactoside 2-L-fucosyltransferase 1/2: 108759561.

Name of this pathway: Glycosphingolipid biosynthesis - lacto and neolacto series - Trachymyrmex cornetzi
KEGG pathway tcz00601
Class: Metabolism > Glycan biosynthesis and metabolism
